Organism: Sphingomonas jatrophae. Proteins placed by automatic annotation (unreviewed entries).

Member: trehalose-phosphatase (EC 3.1.3.12). Genes: SAMN05192580_0835 (A0A1I6JT96)
  alpha,alpha-trehalose 6-phosphate + H2O = alpha,alpha-trehalose + phosphate [RHEA:23420]

Pathway: trehalose biosynthesis (glycan biosynthesis) in Sphingomonas jatrophae.
